A KEGG organism pathway
Organism: Campylobacter corcagiensis (Prokaryotes > Bacteria > Campylobacterota > Campylobacter)
Projected from a reference pathway through KEGG orthologs, so not all of it need apply to this organism.

## Reaction sequence 1
Step 1: L-Serine <=> O-Acetyl-L-serine. L-Serine + Acetyl-CoA <=> O-Acetyl-L-serine + CoA (R00586, EC 2.3.1.30). Catalysed by serine O-acetyltransferase: cysE (CCORG_0850).
Step 2: O-Acetyl-L-serine + Hydrogen sulfide => L-Cysteine. O-Acetyl-L-serine + Hydrogen sulfide <=> L-Cysteine + Acetate (R00897, EC 2.5.1.47). Catalysed by cysteine synthase: cysK (CCORG_0599).

## Reaction sequence 2 (genes listed for only part of it)
Step 1: L-Aspartate => 4-Phospho-L-aspartate. ATP + L-Aspartate <=> ADP + 4-Phospho-L-aspartate (R00480, EC 2.7.2.4). Catalysed by aspartate kinase: lysC (CCORG_1040).
Step 2: 4-Phospho-L-aspartate => L-Aspartate 4-semialdehyde. L-Aspartate 4-semialdehyde + Orthophosphate + NADP+ <=> 4-Phospho-L-aspartate + NADPH + H+ (R02291, EC 1.2.1.11). Catalysed by aspartate-semialdehyde dehydrogenase: asd (CCORG_1385).
Step 3: L-Aspartate 4-semialdehyde <=> L-Homoserine. L-Homoserine + NAD+ <=> L-Aspartate 4-semialdehyde + NADH + H+ (R01773, EC 1.1.1.3). Catalysed by homoserine dehydrogenase: hom (CCORG_0133). Alternatively: L-Homoserine + NADP+ <=> L-Aspartate 4-semialdehyde + NADPH + H+ (R01775, EC 1.1.1.3). Catalysed by homoserine dehydrogenase: hom.
Step 4: L-Homoserine <=> O-Succinyl-L-homoserine. Succinyl-CoA + L-Homoserine <=> CoA + O-Succinyl-L-homoserine (R01777, EC 2.3.1.46). Catalysed by homoserine O-acetyltransferase/O-succinyltransferase: metX (CCORG_0461).
Step 5: O-Succinyl-L-homoserine => L-Cystathionine. Reaction R03260. No gene is listed for this step.
Step 6: From the product of step 3: L-Homoserine => O-Phospho-L-homoserine. ATP + L-Homoserine <=> ADP + O-Phospho-L-homoserine (R01771, EC 2.7.1.39). Catalysed by homoserine kinase: thrB (CCORG_0415).
Step 7: O-Phospho-L-homoserine => L-Cystathionine. Reaction R13363. No gene is listed for this step.
Step 8: L-Cystathionine => L-Homocysteine. Reaction R01286. No gene is listed for this step.
Step 9: L-Homocysteine => L-Methionine. Reaction R00946 or R04405. No gene is listed for this step.

## Further reactions
- L-Methionine => S-Adenosyl-L-methionine. Orthophosphate + Diphosphate + S-Adenosyl-L-methionine <=> ATP + L-Methionine + H2O (R00177, EC 2.5.1.6). Catalysed by S-adenosylmethionine synthetase: metK (CCORG_1152).
- 5'-Methylthioadenosine => 5-Methylthio-D-ribose. 5'-Methylthioadenosine + H2O <=> Adenine + 5-Methylthio-D-ribose (R01401, EC 3.2.2.9). Catalysed by adenosylhomocysteine/aminodeoxyfutalosine nucleosidase: pfs (CCORG_1394).
- 5'-Methylthioadenosine => S-Methyl-5-thio-D-ribose 1-phosphate. 5'-Methylthioadenosine + Orthophosphate <=> Adenine + S-Methyl-5-thio-D-ribose 1-phosphate (R01402, EC 2.4.2.28). Catalysed by purine-nucleoside/S-methyl-5'-thioadenosine phosphorylase / adenosine deaminase: CCORG_0370.
- S-Adenosyl-L-homocysteine => S-Ribosyl-L-homocysteine. S-Adenosyl-L-homocysteine + H2O <=> S-Ribosyl-L-homocysteine + Adenine (R00194, EC 3.2.2.9). Catalysed by adenosylhomocysteine/aminodeoxyfutalosine nucleosidase: pfs.
- S-Ribosyl-L-homocysteine => L-Homocysteine. S-Ribosyl-L-homocysteine <=> (S)-4,5-Dihydroxypentane-2,3-dione + L-Homocysteine (R01291, EC 4.4.1.21). Catalysed by S-ribosylhomocysteine lyase: luxS (CCORG_0214).
- Methanethiol => L-Methionine. O-Acetyl-L-homoserine + Methanethiol <=> L-Methionine + Acetate (R00651, EC 2.5.1.49). Catalysed by O-acetylhomoserine (thiol)-lyase: metY (CCORG_0601).
- L-Homoserine => O-Acetyl-L-homoserine. Acetyl-CoA + L-Homoserine <=> CoA + O-Acetyl-L-homoserine (R01776, EC 2.3.1.31). Catalysed by homoserine O-acetyltransferase/O-succinyltransferase: metX.
- O-Acetyl-L-homoserine => L-Homocysteine. O-Acetyl-L-homoserine + Hydrogen sulfide <=> L-Homocysteine + Acetate (R01287, EC 2.5.1.49). Catalysed by O-acetylhomoserine (thiol)-lyase: metY.
- O-Acetyl-L-homoserine => L-Homocysteine. O-Acetyl-L-homoserine + Thiosulfate + Thioredoxin + H+ <=> L-Homocysteine + Sulfite + Thioredoxin disulfide + Acetate (R02026). Catalysed by O-acetylhomoserine (thiol)-lyase: metY.
- 2-Oxobutanoate <=> (S)-2-Aminobutanoate. (S)-2-Aminobutanoate + 2-Oxoglutarate <=> 2-Oxobutanoate + L-Glutamate (R10991, EC 2.6.1.42). Catalysed by branched-chain amino acid aminotransferase: ilvE (CCORG_0140).
- 3-Sulfino-L-alanine => 3-Sulfinylpyruvate. 3-Sulfino-L-alanine + 2-Oxoglutarate <=> 3-Sulfinylpyruvate + L-Glutamate (R02619, EC 2.6.1.1). Catalysed by aspartate aminotransferase: aspB (CCORG_0849).
- L-Cysteine <=> Mercaptopyruvate. L-Cysteine + 2-Oxoglutarate <=> Mercaptopyruvate + Glutamate (R00896, EC 2.6.1.1). Catalysed by aspartate aminotransferase: aspB.
- L-Cysteate <=> 3-Sulfopyruvate. L-Cysteate + 2-Oxoglutarate <=> 3-Sulfopyruvate + L-Glutamate (R02433, EC 2.6.1.1). Catalysed by aspartate aminotransferase: aspB.
- L-Serine => Dehydroalanine. L-Serine <=> Dehydroalanine + H2O (R00590, EC 4.3.1.17). Catalysed by L-serine dehydratase: sdaA (CCORG_0431).
- O-Phospho-L-serine <=> 3-Phosphonooxypyruvate. O-Phospho-L-serine + 2-Oxoglutarate <=> 3-Phosphonooxypyruvate + L-Glutamate (R04173, EC 2.6.1.52). Catalysed by phosphoserine aminotransferase: serC (CCORG_0198).
- 3-Phosphonooxypyruvate <=> 3-Phospho-D-glycerate. 3-Phospho-D-glycerate + NAD+ <=> 3-Phosphonooxypyruvate + NADH + H+ (R01513, EC 1.1.1.95). Catalysed by D-3-phosphoglycerate dehydrogenase / 2-oxoglutarate reductase: serA (CCORG_0514).
- O-Phospho-L-serine => L-Cysteine. O-Phospho-L-serine + Hydrogen sulfide <=> L-Cysteine + Orthophosphate (R07274, EC 2.5.1.47). Catalysed by cysteine synthase: cysK.
- 1-Aminocyclopropane-1-carboxylate => 2-Oxobutanoate. 1-Aminocyclopropane-1-carboxylate + H2O <=> 2-Oxobutanoate + Ammonia (R00997, EC 3.5.99.7). Catalysed by 1-aminocyclopropane-1-carboxylate deaminase: acd (CCORG_1000).
- (2R)-3-Sulfolactate <=> 3-Sulfopyruvate. (2R)-3-Sulfolactate + NAD+ <=> 3-Sulfopyruvate + NADH + H+ (R07136, EC 1.1.1.37). Catalysed by malate dehydrogenase: mdh (CCORG_0762).

## Compounds on the reference map, across all species
S-Adenosyl-L-methionine; S-Adenosyl-L-homocysteine; Pyruvate; L-Alanine; L-Aspartate; Glutathione; Sulfate; L-Serine; L-Methionine; Sulfite; L-Cysteine; 2-Oxobutanoate; L-Homocysteine; 5'-Methylthioadenosine; 3-Phospho-D-glycerate; L-Homoserine; Hydrogen sulfide; Methanethiol; L-Aspartate 4-semialdehyde; L-Cystine; L-Cysteate; 3-Sulfino-L-alanine; D-Cysteine; Mercaptopyruvate; O-Acetyl-L-serine; O-Phospho-L-serine; O-Acetyl-L-homoserine; O-Succinyl-L-homoserine; S-Adenosylmethioninamine; 4-Methylthio-2-oxobutanoic acid; 1-Aminocyclopropane-1-carboxylate; L-Homocystine; Thiocysteine; Dehydroalanine; L-Cystathionine; (S)-2-Aminobutanoate; L-Methionine S-oxide; 4-Phospho-L-aspartate; 5-Methylthio-D-ribose; N-Formylmethionine; 3-Phosphonooxypyruvate; S-Inosyl-L-homocysteine; S-Ribosyl-L-homocysteine; S-Methyl-5-thio-D-ribose 1-phosphate; S-Methyl-5-thio-D-ribulose 1-phosphate; Nicotianamine; Aminoacyl-L-methionine; S-Glutathionyl-L-cysteine; 3-Sulfinylpyruvate; 3-Sulfopyruvate; 3-Mercaptolactate; S-Sulfo-L-cysteine; Ethylene; 3-(Methylthio)propanoate; Sulfur dioxide; 1-Deoxy-D-xylulose 5-phosphate; HSO3-; (S)-3-Sulfolactate; (2R)-3-Sulfolactate; 1,2-Dihydroxy-5-(methylthio)pent-1-en-3-one; 2,3-Diketo-5-methylthiopentyl-1-phosphate; 2-Hydroxy-3-keto-5-methylthiopentenyl-1-phosphate; N-Acyl-L-homoserine lactone; 5'-S-Methyl-5'-thioinosine; gamma-L-Glutamyl-L-2-aminobutyrate; Ophthalmate; S-Methyl-1-thio-D-xylulose 5-phosphate

This pathway is Cysteine and methionine metabolism - Campylobacter corcagiensis.
KEGG pathway ccor00270
Class: Metabolism > Amino acid metabolism

Cysteine and methionine are sulfur-containing amino acids. Cysteine is synthesized from serine through different pathways in different organism groups. In bacteria and plants, cysteine is converted from serine (via acetylserine) by transfer of hydrogen sulfide. In animals, methionine-derived homocysteine is used as sulfur source and its condensation product with serine (cystathionine) is converted to cysteine. Cysteine is metabolized to pyruvate in multiple routes. Methionine is an essential amino acid, which animals cannot synthesize. In bacteria and plants, methionine is synthesized from aspartate. S-Adenosylmethionine (SAM), synthesized from methionine and ATP, is a methyl group donor in many important transfer reactions including DNA methylation for regulation of gene expression. SAM may also be used to regenerate methionine in the methionine salvage pathway.

## Modules complete in this genome
- Cysteine biosynthesis, serine => cysteine (M00021)

## Related pathways
- Glycolysis / Gluconeogenesis; Alanine, aspartate and glutamate metabolism; Glycine, serine and threonine metabolism; Valine, leucine and isoleucine biosynthesis; Taurine and hypotaurine metabolism; Glutathione metabolism; Pyruvate metabolism; Propanoate metabolism; Pantothenate and CoA biosynthesis; Terpenoid backbone biosynthesis; Sulfur metabolism
